Organism: Drosophila kikkawai. Proteins placed by automatic annotation (unreviewed entries).

Sub-pathway: protoheme from protoporphyrin-IX
Step 1 of 1: protoporphyrin ferrochelatase (EC 4.98.1.1). Genes: FeCH (A0A6P4IWN7)
  heme b + 2 H(+) = protoporphyrin IX + Fe(2+) [RHEA:22584]

Pathway: protoheme biosynthesis (porphyrin-containing compound metabolism) in Drosophila kikkawai.
